Intracellular auxin transport

Organism: Cannabis sativa
Source: Plant Reactome R-CSC-8868949; GO: obsolete auxin homeostasis (GO:0010252)

Inferred computationally, by protein orthology, from the curated rice pathway; names of forms and residue numbers follow that pathway's proteins.

Parent pathway: Auxin transport

Steps (the source gives no order):

1. PIN LIKES mediated auxin transport from endoplasmic reticulum to cytosol
IAA [endoplasmic reticulum lumen] => IAA [cytosol]
Enzyme or catalyst: PILS homolog auxin transporter [endoplasmic reticulum membrane], auxin transmembrane transporter activity
Where:
  IAA = indole-3-acetic acid
  PILS homolog auxin transporter = any of LOC115711649, Homologues of PILS2, Homologues of PILS6a
  Homologues of PILS2 = any of LOC115712109, evm.TU.03.180
  Homologues of PILS6a = any of LOC115694698

2. IAA transport from vacuolar lumen to cytoplasm: WAT1 mediated
IAA [plant-type vacuole lumen] => IAA [cytosol]
Enzyme or catalyst: Homologues of WAT1 homolog [plant-type vacuole membrane], auxin transmembrane transporter activity
Where:
  Homologues of WAT1 homolog = any of evm.TU.06.1471, evm.TU.01.2963

Genes (6): LOC115694698, LOC115711649, LOC115712109, evm.TU.01.2963, evm.TU.03.180, evm.TU.06.1471